Oxidative phosphorylation in Microvirga aerophila

Class: Energy metabolism. Proteins placed by automatic annotation (unreviewed entries).

Member: cytochrome-c oxidase (EC 7.1.1.9). Genes: ctaD_1 (MAE02_07650, A0A512BM86), ctaD_2 (MAE02_13690, A0A512BNZ4), MAE02_14170 (A0A512BP45), MAE02_25340 (A0A512BS64), coxN (MAE02_27090, A0A512BSP8), fixN (MAE02_31540, A0A512BTZ6)
  4 Fe(II)-[cytochrome c] + O2 + 8 H(+)(in) = 4 Fe(III)-[cytochrome c] + 2 H2O + 4 H(+)(out) [RHEA:11436]
Other members. Genes: fixP (MAE02_31500, A0A512BU51)
